A KEGG organism pathway
Organism: Streptomyces rapamycinicus (Prokaryotes > Bacteria > Actinomycetota > Streptomyces)
Derived from the reference map by orthology, which does not show that the pathway is active here.

## Reactions
- L-Tryptophan => L-Formylkynurenine. L-Tryptophan + Oxygen <=> L-Formylkynurenine (R00678, EC 1.13.11.11). Catalysed by tryptophan 2,3-dioxygenase: M271_23825.
- 3-Hydroxy-L-kynurenine => 3-Hydroxyanthranilate. 3-Hydroxy-L-kynurenine + H2O <=> 3-Hydroxyanthranilate + L-Alanine (R02668, EC 3.7.1.3). Catalysed by kynureninase: M271_23820.
- 2-Aminomuconate semialdehyde => 2-Aminomuconate. 2-Aminomuconate semialdehyde + NAD+ + H2O <=> 2-Aminomuconate + H+ + NADH (R03889, EC 1.2.1.32). Catalysed by aminomuconate-semialdehyde/2-hydroxymuconate-6-semialdehyde dehydrogenase: M271_42595.
- 5-Hydroxy-L-tryptophan => Serotonin. 5-Hydroxy-L-tryptophan <=> Serotonin + CO2 (R02701, EC 4.1.1.28). Catalysed by aromatic-L-amino-acid/L-tryptophan decarboxylase: M271_49585.
- L-Tryptophan => Tryptamine. L-Tryptophan <=> Tryptamine + CO2 (R00685, EC 4.1.1.105, 4.1.1.28). Catalysed by aromatic-L-amino-acid/L-tryptophan decarboxylase: M271_49585.
- L-Tryptophan => Indole. L-Tryptophan + H2O <=> Indole + Pyruvate + Ammonia (R00673, EC 4.1.99.1). Catalysed by tryptophanase: tnaA (M271_29125).
- 3-Hydroxyanthranilate => Cinnavalininate. 2 3-Hydroxyanthranilate + 4 Oxygen <=> Cinnavalininate + 2 Superoxide + 2 Hydrogen peroxide + 2 H+ (R02670, EC 1.11.1.21, 1.11.1.6). Catalysed by catalase: katE (M271_13050), M271_17875; catalase-peroxidase: M271_08830, M271_39365.
- Indole-3-acetaldehyde => Indole-3-acetate. Indole-3-acetaldehyde + NAD+ + H2O <=> Indole-3-acetate + NADH + H+ (R02678, EC 1.2.1.3). Catalysed by aldehyde dehydrogenase (NAD+): M271_00610, M271_27025, M271_28960, M271_34055, M271_39495, M271_44465, M271_50195.
- (Indol-3-yl)acetamide => Indole-3-acetate. (Indol-3-yl)acetamide + H2O <=> Indole-3-acetate + Ammonia (R03096, EC 3.5.1.4). Catalysed by amidase: M271_01975, M271_08945, M271_16590, M271_25825, M271_26090, M271_28690, M271_48495, M271_48565.
- 3-Indoleacetonitrile => (Indol-3-yl)acetamide. (Indol-3-yl)acetamide <=> 3-Indoleacetonitrile + H2O (R04020, EC 4.2.1.84). Catalysed by nitrile hydratase subunit alpha: M271_41235; nitrile hydratase subunit beta: M271_41230.
- L-Formylkynurenine => Formylanthranilate. L-Formylkynurenine + H2O <=> Formylanthranilate + L-Alanine (R03936, EC 3.7.1.3). Catalysed by kynureninase: M271_23820.
- L-Kynurenine => Anthranilate. L-Kynurenine + H2O <=> Anthranilate + L-Alanine (R00987, EC 3.7.1.3). Catalysed by kynureninase: M271_23820.
- 3-Hydroxykynurenamine => 4,8-Dihydroxyquinoline. 3-Hydroxykynurenamine + Oxygen <=> 4,8-Dihydroxyquinoline + Ammonia + Hydrogen peroxide (R04907, EC 1.4.3.4). Catalysed by monoamine oxidase: M271_42250, M271_50520.
- 2-Oxoadipate => Glutaryl-CoA. 2-Oxoadipate + CoA + NAD+ <=> Glutaryl-CoA + CO2 + NADH + H+ (R01933, EC 1.2.1.-). Catalysed by dihydrolipoyl dehydrogenase: M271_05010, M271_35495; 2-oxoglutarate dehydrogenase E2 component (dihydrolipoamide succinyltransferase): M271_44185.
- Glutaryl-CoA => Crotonoyl-CoA. Glutaryl-CoA + Electron-transferring flavoprotein <=> Crotonoyl-CoA + Reduced electron-transferring flavoprotein + CO2 (R02488, EC 1.3.8.6). Catalysed by glutaryl-CoA dehydrogenase: M271_37615, M271_48970.
- Crotonoyl-CoA => (S)-3-Hydroxybutanoyl-CoA. (S)-3-Hydroxybutanoyl-CoA <=> Crotonoyl-CoA + H2O (R03026, EC 4.2.1.17). Catalysed by enoyl-CoA hydratase: M271_16510; 3-hydroxyacyl-CoA dehydrogenase / enoyl-CoA hydratase / 3-hydroxybutyryl-CoA epimerase: M271_11395.
- (S)-3-Hydroxybutanoyl-CoA => Acetoacetyl-CoA. (S)-3-Hydroxybutanoyl-CoA + NAD+ <=> Acetoacetyl-CoA + NADH + H+ (R01975, EC 1.1.1.35). Catalysed by 3-hydroxyacyl-CoA dehydrogenase / enoyl-CoA hydratase / 3-hydroxybutyryl-CoA epimerase: M271_11395.
- Acetoacetyl-CoA => Acetyl-CoA. 2 Acetyl-CoA <=> CoA + Acetoacetyl-CoA (R00238, EC 2.3.1.16, 2.3.1.9). Catalysed by acetyl-CoA C-acetyltransferase: M271_00505, M271_06305, M271_08545, M271_11400, M271_12355, M271_16960, M271_29240, M271_34000, M271_43375, M271_44190, M271_44235, M271_44270.
- 5-Hydroxykynurenine => 5-Hydroxykynurenamine. 5-Hydroxykynurenamine + CO2 <=> 5-Hydroxykynurenine (R04909, EC 4.1.1.28). Catalysed by aromatic-L-amino-acid/L-tryptophan decarboxylase: M271_49585.
- 5-Hydroxykynurenamine => 4,6-Dihydroxyquinoline. 5-Hydroxykynurenamine + H2O + Oxygen <=> 4,6-Dihydroxyquinoline + Ammonia + Hydrogen peroxide + H2O (R04908, EC 1.4.3.4). Catalysed by monoamine oxidase: M271_42250, M271_50520.
- Serotonin => 5-Hydroxyindoleacetaldehyde. Serotonin + H2O + Oxygen <=> 5-Hydroxyindoleacetaldehyde + Ammonia + Hydrogen peroxide (R02908, EC 1.4.3.4). Catalysed by monoamine oxidase: M271_42250, M271_50520.
- 5-Hydroxyindoleacetaldehyde => 5-Hydroxyindoleacetate. 5-Hydroxyindoleacetaldehyde + NAD+ + H2O <=> 5-Hydroxyindoleacetate + H+ + NADH (R04903, EC 1.2.1.3). Catalysed by aldehyde dehydrogenase (NAD+): M271_00610, M271_27025, M271_28960, M271_34055, M271_39495, M271_44465, M271_50195.
- Tryptamine => Indole-3-acetaldehyde. Tryptamine + H2O + Oxygen <=> Indole-3-acetaldehyde + Ammonia + Hydrogen peroxide (R02173, EC 1.4.3.4). Catalysed by monoamine oxidase: M271_42250, M271_50520.

This pathway is Tryptophan metabolism - Streptomyces rapamycinicus.
KEGG pathway src00380
Class: Metabolism > Amino acid metabolism
